Disease: autosomal recessive brain small vessel disease 2B
Species: Mus musculus
Database: Rat Genome Database disease ontology annotations
Description: A brain small vessel disease characterized by the onset of neurologic abnormalities in infancy or the first years of life, including global developmental delay, impaired intellectual development with poor or absent speech, seizures, and spastic quadriplegia that has material basis in homozygous or compound heterozygous mutation in the COL4A2 gene on chromosome 13q34.
Identifier: DOID:0061233
Synonyms: BSVD2B
Parent terms: is a autosomal recessive disease; is a brain small vessel disease
Evidence codes: ISO sequence orthology

Genes annotated directly (1):
- Col4a2 (collagen, type IV, alpha 2): ISO from OMIM; ISO from ClinVar PMID:28492532
